FMN biosynthesis in Litorimonas taeanensis

Class: Cofactor biosynthesis. Proteins placed by automatic annotation (unreviewed entries).

Sub-pathway: FMN from riboflavin (ATP route)
Step 1 of 1: riboflavin kinase (EC 2.7.1.26); FAD synthase (EC 2.7.7.2). Genes: DES40_2344 (A0A420WEY9)
  riboflavin + ATP = FMN + ADP + H(+) [RHEA:14357]
  FMN + ATP + H(+) = FAD + diphosphate [RHEA:17237]
